Pathway: Pentose and glucuronate interconversions - Pusillibacter faecalis
KEGG pathway pfaa00040
Organism: Pusillibacter faecalis (Prokaryotes > Bacteria > Clostridia > Pusillibacter)
Genes are placed on KEGG's reference pathway by orthology. The organism may not use every step.
Class: Metabolism > Carbohydrate metabolism

[Reactions]
2-Dehydro-3-deoxy-D-gluconate <=> (4S)-4,6-Dihydroxy-2,5-dioxohexanoate. 2-Dehydro-3-deoxy-D-gluconate + NAD+ <=> (4S)-4,6-Dihydroxy-2,5-dioxohexanoate + NADH + H+ (R01542, EC 1.1.1.127). Catalysed by 2-dehydro-3-deoxy-D-gluconate 5-dehydrogenase: MM59RIKEN_34070.
D-Ribulose 5-phosphate <=> D-Xylulose 5-phosphate (R01529, EC 5.1.3.1). Catalysed by ribulose-phosphate 3-epimerase: rpe (MM59RIKEN_16920).
D-Ribulose 1-phosphate <=> Glycerone phosphate + Glycolaldehyde (R12696, EC 4.1.2.17). Catalysed by L-fuculose-phosphate aldolase: MM59RIKEN_34040.
